EMBL GEMs Amphibacillus marinus CGMCC 1 10434: Fatty Acid Metabolism
Organism: Amphibacillus marinus CGMCC 1 10434
7 reactions.
The model file names no subsystems; reactions are grouped by the subsystem or pathway that their identifiers have in BiGG, VMH, KEGG or MetaCyc, so a group may be only a fragment of its pathway.

- H+ + NADPH + O2 + Palmitoyl-CoA (n-C16:0CoA) => 2 H2O + Hexadecenoyl-CoA (n-C16:1CoA) + NADP+ in the cytosol. Palmitoyl CoA desaturase  n C160CoA   n C161CoA (EC 1.14.19.1), no gene assigned.
- H+ + NADPH + O2 + Stearoyl-CoA (n-C18:0CoA) => 2 H2O + NADP+ + Octadecenoyl-CoA (n-C18:1CoA) in the cytosol. Stearoyl CoA desaturase  n C180CoA   n C181CoA (EC 1.14.19.1), no gene assigned.
- ATP + 9 CoA + 7 FAD + 8 H2O + 8 NAD+ + Octadecenoate (n-C18:1) => 9 Acetyl-CoA + AMP + 7 FADH2 + 8 H+ + 8 NADH + Diphosphate in the cytosol. FAO10, no gene assigned.
- Acetyl-CoA + 8 H+ + 3 Malonyl-CoA + 6 NADPH => 3 CO2 + 4 CoA + 2 H2O + 6 NADP+ + Octanoate (n-C8:0) in the cytosol. Fatty acid synthase  n C80   lumped reaction (EC 2.3.1.85), no gene assigned.
- ATP + 9 CoA + 8 FAD + 8 H2O + 8 NAD+ + Octadecanoate (n-C18:0) => 9 Acetyl-CoA + AMP + 8 FADH2 + 8 H+ + 8 NADH + Diphosphate in the cytosol. Fatty acid oxidation (octadecanoate), no gene assigned.
- 3 H+ + Malonyl-CoA + 2 NADPH + Octadecanoate (n-C18:0) => CO2 + CoA + H2O + 2 NADP+ + Arachidic acid in the cytosol. FAS200, no gene assigned.
- H2O + Phosphatidyl 1D myo inositol => 1,2-Diacyl-sn-glycerol (dihexadecanoyl, n-C16:0) + H+ + 1D-myo-Inositol 1-phosphate in the cytosol. PLCD, no gene assigned.